Organism: Medicago truncatula
Source: MapMan bin assignment (PLAZA 5.0)

Genes assigned to this bin (3):
- Medtr4g075480
- Medtr4g108360
- Medtr1g032600

MapMan bin: Nutrient uptake > metal homeostasis > iron > regulation > iron homeostasis regulator (POPEYE)
Identifier: 25.4.2.1.4
Parent bin: Nutrient uptake > metal homeostasis > iron > regulation
